One subsystem of AGORA2 Lachnospiraceae nov ERR2230144, a genome-scale metabolic model of Lachnospiraceae nov ERR2230144, version 2.01: 15 reactions and 18 genes.
Reactions are grouped by the subsystem they have in other AGORA2 strains.

- ATP + 2-deoxy-D-ribose -> 2-deoxy-D-ribose 5-phosphate(2-) + ADP + H+ in the cytoplasm. Deoxyribokinase (EC 2.7.1.15), encoded by ERR2230144.contigs.RAST.CDS.3296 or ERR2230144.contigs.RAST.CDS.3297.
- 2-deoxy-D-ribose 5-phosphate(2-) <-> Acetaldehyde + Glyceraldehyde 3-phosphate in the cytoplasm. 2-Deoxy-D-ribose-5-phosphate acetaldehyde-lyase (EC 4.1.2.4), encoded by ERR2230144.contigs.RAST.CDS.2962.
- 2-Dehydro-3-deoxy-D-gluconate 6-phosphate <-> Glyceraldehyde 3-phosphate + Pyruvate in the cytoplasm. 2-dehydro-3-deoxy-D-gluconate-6-phosphate (EC 4.1.2.14), encoded by (ERR2230144.contigs.RAST.CDS.2100 or ERR2230144.contigs.RAST.CDS.2829) and (ERR2230144.contigs.RAST.CDS.2829 or ERR2230144.contigs.RAST.CDS.2100).
- Glyceraldehyde 3-phosphate + Sedoheptulose 7-phosphate <-> D-Erythrose 4-phosphate + D-Fructose 6-phosphate in the cytoplasm. Transaldolase (EC 2.2.1.2), encoded by ERR2230144.contigs.RAST.CDS.3826.
- Sedoheptulose 1,7-bisphosphate <-> Dihydroxyacetone phosphate + D-Erythrose 4-phosphate in the cytoplasm. Sedoheptulose 1,7-bisphosphate D-glyceraldehyde-3-phosphate-lyase (EC 4.1.2.13), encoded by ERR2230144.contigs.RAST.CDS.2544.
- D-Erythrose 4-phosphate + D-xylulose 5-phosphate(2-) <-> D-Fructose 6-phosphate + Glyceraldehyde 3-phosphate in the cytoplasm. Transketolase (EC 2.2.1.1), encoded by ERR2230144.contigs.RAST.CDS.3351.
- alpha-D-Ribose 5-phosphate + D-xylulose 5-phosphate(2-) <-> Glyceraldehyde 3-phosphate + Sedoheptulose 7-phosphate in the cytoplasm. Transketolase (EC 2.2.1.1), encoded by ERR2230144.contigs.RAST.CDS.3351.
- ATP + Sedoheptulose 7-phosphate -> ADP + H+ + Sedoheptulose 1,7-bisphosphate in the cytoplasm. ATPSedoheptulose 7-phosphate 1-phosphotransferase (EC 2.7.1.11), encoded by ERR2230144.contigs.RAST.CDS.117 or ERR2230144.contigs.RAST.CDS.2887 or ERR2230144.contigs.RAST.CDS.3831 or ERR2230144.contigs.RAST.CDS.1235.
- 2-Deoxy-D-ribose 1-phosphate <-> 2-deoxy-D-ribose 5-phosphate(2-) in the cytoplasm. 2-Deoxy-D-Ribose 1-Phosphate 1, 5-Phosphomutase Ec:5.4.2.7, encoded by ERR2230144.contigs.RAST.CDS.2961.
- 6-phospho-D-glucono-1,5-lactone + H2O -> 6-Phospho-D-gluconate + H+ in the cytoplasm. 6-Phosphogluconolactonase (EC 3.1.1.31), encoded by ERR2230144.contigs.RAST.CDS.3660.
- alpha-D-Ribose 1-phosphate <-> alpha-D-Ribose 5-phosphate in the cytoplasm. Phosphopentomutase (EC 5.4.2.-, 5.4.2.2, 5.4.2.7), encoded by ERR2230144.contigs.RAST.CDS.2961.
- ATP + alpha-D-Ribose 5-phosphate <-> AMP + H+ + 5-Phospho-alpha-D-ribose 1-diphosphate in the cytoplasm. Phosphoribosylpyrophosphate Synthetase (EC 2.7.6.1), encoded by ERR2230144.contigs.RAST.CDS.2841 or ERR2230144.contigs.RAST.CDS.2074.
- alpha-D-Ribose 5-phosphate <-> D-ribulose 5-phosphate(2-) in the cytoplasm. Ribose-5-Phosphate Isomerase (EC 5.3.1.6), encoded by ERR2230144.contigs.RAST.CDS.3657.
- D-ribulose 5-phosphate(2-) <-> D-xylulose 5-phosphate(2-) in the cytoplasm. Ribulose 5-Phosphate 3-Epimerase (EC 5.1.3.1), encoded by ERR2230144.contigs.RAST.CDS.2258.
- ATP + D-ribose -> ADP + H+ + alpha-D-Ribose 5-phosphate in the cytoplasm. Ribokinase (EC 2.7.1.15), encoded by ERR2230144.contigs.RAST.CDS.3297 or ERR2230144.contigs.RAST.CDS.3296.

Genes: ERR2230144.contigs.RAST.CDS.3296, ERR2230144.contigs.RAST.CDS.3297, ERR2230144.contigs.RAST.CDS.2962, ERR2230144.contigs.RAST.CDS.2100, ERR2230144.contigs.RAST.CDS.2829, ERR2230144.contigs.RAST.CDS.2544, ERR2230144.contigs.RAST.CDS.117, ERR2230144.contigs.RAST.CDS.2887, ERR2230144.contigs.RAST.CDS.3831, ERR2230144.contigs.RAST.CDS.1235, ERR2230144.contigs.RAST.CDS.3660, ERR2230144.contigs.RAST.CDS.2961, ERR2230144.contigs.RAST.CDS.2841, ERR2230144.contigs.RAST.CDS.2074, ERR2230144.contigs.RAST.CDS.2258, ERR2230144.contigs.RAST.CDS.3657, ERR2230144.contigs.RAST.CDS.3826, ERR2230144.contigs.RAST.CDS.3351

Subsystem: Pentose phosphate pathway